Lipoprotein biosynthesis (diacylglyceryl transfer) in Alkalicoccus urumqiensis

Class: Protein modification. Proteins placed by automatic annotation (unreviewed entries).

Member: phosphatidylglycerol--prolipoprotein diacylglyceryl transferase (EC 2.5.1.145). Genes: lgt (C6I21_08730, A0A2P6MHD2)
  L-cysteinyl-[prolipoprotein] + a 1,2-diacyl-sn-glycero-3-phospho-(1'-sn-glycerol) = an S-1,2-diacyl-sn-glyceryl-L-cysteinyl-[prolipoprotein] + sn-glycerol 1-phosphate + H(+) [RHEA:56712]
